# Cobalamin transport and metabolism - Polystyrenella longa
KEGG pathway plon04980
Organism: Polystyrenella longa (Prokaryotes > Bacteria > Planctomycetota > Polystyrenella)
Genes are placed on KEGG's reference pathway by orthology. The organism may not use every step.
Only part of this genome's gene assignments is listed here.
Class: Organismal Systems > Digestive system

Interactions and regulation (reference wiring, genes placed by orthology):
- Key: -> activation, -| inhibition, => induced expression, =| repressed expression, --- binding, -+- dissociation, ..> indirect effect, -/- lost interaction, ... state change.
- Pla110_40320 [MMAB] -> Cob(II)alamin (binding/association)

Genes:
- metH (Pla110_06300): Methionine synthase [K00548; EC 2.1.1.13]
- Pla110_40320: Cob(I)yrinic acid a,c-diamide adenosyltransferase [K00798; EC 2.5.1.17]
